# Lhfpl6
Organism: Rattus norvegicus (translated from human by orthology)
Evidence: text mining, prediction, high-throughput screens or automatic expansion of pathway diagrams; not curated as such by hand
Identifier: Q5BJS2
Protein name: LHFPL tetraspan subfamily member 6 protein

Text-mined or predicted regulation:
1. Transcription factors without a cited paper, each regulates transcription of Lhfpl6: A0A8I5ZMQ8, Foxa1, Gata3, Prdm14, Runx1, Tal1, Tfap2c [PAZAR, DoRothEA confidence D]; A6IHU9 [ReMap, DoRothEA confidence D]; Esr1, Gata2, Mitf [ARACNe-GTEx, PAZAR, DoRothEA confidence D]; Spi1 [HOCOMOCO, PAZAR, DoRothEA confidence C]